Organism: Marchantia polymorpha
Source: MapMan bin assignment (MapMan store resource 538)

Genes assigned to this bin (1):
- mapoly0002s0178

MapMan bin: Vesicle trafficking > multi-pathway trafficking regulation > clathrin coated vesicle (CCV) machinery > AP-2 cargo adaptor complex > medium subunit mu (AP2M)
Identifier: 22.5.1.3.3
Parent bin: Vesicle trafficking > multi-pathway trafficking regulation > clathrin coated vesicle (CCV) machinery > AP-2 cargo adaptor complex
